KBase model GCF_000967425.1: Starch and sucrose metabolism
Organism: Pseudorhizobium banfieldiae
7 reactions and 6 genes.
The model file names no subsystems; reactions are grouped by the subsystem or pathway that their identifiers have in BiGG, VMH, KEGG or MetaCyc, so a group may be only a fragment of its pathway.

- H2O + Maltose => 2 D-Glucose in the cytosol. maltose glucohydrolase (EC 3.2.1.20), encoded by NT26_RS11550.
- Maltose + Maltotetraose <=> D-Glucose + Maltopentaose in the cytosol. Amylomaltase (maltotetraose) (EC 2.4.1.25, 2.4.1.8, 3.2.1.20), encoded by NT26_RS01455.
- Maltose + Maltopentaose <=> D-Glucose + Maltohexaose in the cytosol. Amylomaltase (maltopentaose) (EC 2.4.1.25, 2.4.1.8, 3.2.1.20), encoded by NT26_RS01455.
- Maltose + Amylotriose <=> D-Glucose + Maltotetraose in the cytosol. Amylomaltase (maltotriose) (EC 2.4.1.25, 2.4.1.8, 3.2.1.20), encoded by NT26_RS01455.
- Maltose <=> TRHL in the cytosol. Maltose alpha-D-glucosylmutase (EC 5.4.99.16), encoded by NT26_RS10595 and NT26_RS12040.
- ATP + Glucose-1-phosphate <=> PPi + ADPglucose in the cytosol. ATP:alpha-D-glucose-1-phosphate adenylyltransferase (EC 2.7.7.27), encoded by NT26_RS13155.
- H2O + Trehalose 6-phosphate => Phosphate + TRHL in the cytosol. Trehalose-6-phosphate phosphohydrolase (EC 3.1.3.12), encoded by NT26_RS20375.

Genes: NT26_RS11550, NT26_RS01455, NT26_RS10595, NT26_RS12040, NT26_RS13155, NT26_RS20375